A KEGG organism pathway
Organism: Candidatus Korarchaeum cryptofilum (Prokaryotes > Archaea > Thermoproteota > Korarchaeum)
Projected from a reference pathway through KEGG orthologs, so not all of it need apply to this organism.
Only part of this genome's gene assignments is listed here.

[Genes]
  Kcr_1338: transcription elongation factor SPT4 [K15171]
  Kcr_1344: transcription elongation factor SPT5 [K15172]

This pathway is Viral life cycle - HIV-1 - Candidatus Korarchaeum cryptofilum.
KEGG pathway kcr03250
Class: Genetic Information Processing > Information processing in viruses
